52773.3 (emmamglass/Bacterial_Pathogens_GENRE_Database): Glycerophospholipid metabolism
Organism: Schaalia meyeri
12 reactions and 18 genes.
The model file names no subsystems; reactions are grouped by the subsystem or pathway that their identifiers have in BiGG, VMH, KEGG or MetaCyc, so a group may be only a fragment of its pathway.
The model names genes by KEGG entries, such as amy:ADJ76_08070. These are probably homologs, not this organism's own genes.

- 2 Phosphatidylglycerol <-> Glycerol + Cardiolipin in the cytosol. cardiolipin synthase (EC 2.7.8.-), encoded by amy:ADJ76_08070 or amy:ADJ76_01780 or caba:SBC2_45820.
- ps_BS + H+ <-> Phosphatidylethanolamine + CO2 in the cytosol. Phsophatidyl-L-serine carboxy-lyase (EC 4.1.1.65), encoded by tpar:AV541_04870 or lmay:DPV73_12325 or lst:LSS_02669.
- L-1-Lysophosphatidylethanolamine + Acyl-[acyl-carrier protein] <-> Phosphatidylethanolamine + ACP in the cytosol. 2-Acyl-sn-glycero-3-phosphoethanolamine O-acyltransferase (EC 2.3.1.40), encoded by gme:Gmet_0086.
- CTP + 1,2-diacyl-sn-glycerol 3-phosphate <-> CDP-diacylglycerol + PPi in the cytosol. CTP:phosphatidate cytidyltransferase (EC 2.7.7.41), encoded by amy:ADJ76_03705.
- Choline + CDP-diacylglycerol <-> Lecithin + CMP + H+ in the cytosol. CDP-diacylglycerol:choline O-phosphatidyltransferase (EC 2.7.8.24), encoded by amy:ADJ76_08725.
- Glycerol-3-phosphate + CDP-diacylglycerol <-> Phosphatidylglycerophosphate + CMP + H+ in the cytosol. CDPdiacylglycerol:sn-glycerol-3-phosphate 3-phosphatidyltransferase (EC 2.7.8.5), encoded by amy:ADJ76_02625 or soo:FBF35_06715.
- Glycerophosphoethanolamine + H2O -> Aminoethanol + H+ + Glycerol-3-phosphate in the cytosol. Glycerophosphodiester phosphodiesterase (Glycerophosphoethanolamine) (EC 3.1.4.2, 3.1.4.46), encoded by amy:ADJ76_05050 or amy:ADJ76_00070.
- FAD + Glycerol-3-phosphate <-> FADH2 + Glycerone-phosphate in the cytosol. RXN-6841 (EC 1.1.5.3, 1.1.99.5), encoded by amy:ADJ76_02355 or amy:ADJ76_02360 or amy:ADJ76_02365.
- NAD + Glycerol-3-phosphate <-> NADH + H+ + Glycerone-phosphate in the cytosol. 1.1.1.8-RXN (EC 1.1.1.94), encoded by amy:ADJ76_04535.
- NADP + Glycerol-3-phosphate <-> NADPH + H+ + Glycerone-phosphate in the cytosol. Glycerol-3-Phosphate Dehydrogenase (Nad(P)+)-(Nadp) (EC 1.1.1.94), encoded by amy:ADJ76_04535.
- CTP + Glycerol-3-phosphate <-> CDPglycerol + PPi in the cytosol. CTP:sn-glycerol-3-phosphate cytidylyltransferase (EC 2.7.7.39), encoded by amy:ADJ76_00950.
- Glycerophosphocholine + H2O -> H+ + Glycerol-3-phosphate + Choline in the cytosol. Sn-Glycero-3-Phosphocholine Glycerophosphohydrolase (EC 3.1.4.2, 3.1.4.46), encoded by amy:ADJ76_05050 or amy:ADJ76_00070.

Genes: amy:ADJ76_08070, amy:ADJ76_01780, caba:SBC2_45820, amy:ADJ76_02355, amy:ADJ76_02360, amy:ADJ76_02365, amy:ADJ76_04535, amy:ADJ76_00950, tpar:AV541_04870, lmay:DPV73_12325, lst:LSS_02669, amy:ADJ76_03705, amy:ADJ76_08725, amy:ADJ76_05050, amy:ADJ76_00070, amy:ADJ76_02625, soo:FBF35_06715, gme:Gmet_0086